Organism: Chelonobacter oris. Proteins placed by automatic annotation (unreviewed entries).

Sub-pathway: lipid IV(A) from (3R)-3-hydroxytetradecanoyl-[acyl-carrier-protein] and UDP-N-acetyl-alpha-D-glucosamine
Step 1 of 6: acyl-[acyl-carrier-protein]--UDP-N-acetylglucosamine O-acyltransferase (EC 2.3.1.129). Genes: lpxA (OA57_01390, A0A0A3BD48)
  a (3R)-hydroxyacyl-[ACP] + UDP-N-acetyl-alpha-D-glucosamine = a UDP-3-O-[(3R)-3-hydroxyacyl]-N-acetyl-alpha-D-glucosamine + holo-[ACP] [RHEA:67812]
Step 2 of 6: UDP-3-O-acyl-N-acetylglucosamine deacetylase (EC 3.5.1.108). Genes: lpxC (OA57_09930, A0A0A3AKK8)
  a UDP-3-O-[(3R)-3-hydroxyacyl]-N-acetyl-alpha-D-glucosamine + H2O = a UDP-3-O-[(3R)-3-hydroxyacyl]-alpha-D-glucosamine + acetate [RHEA:67816]
Step 4 of 6: UDP-2,3-diacylglucosamine diphosphatase (EC 3.6.1.54). Genes: lpxH (OA57_10080, A0A0A3AS79)
  UDP-2-N,3-O-bis[(3R)-3-hydroxytetradecanoyl]-alpha-D-glucosamine + H2O = 2-N,3-O-bis[(3R)-3-hydroxytetradecanoyl]-alpha-D-glucosaminyl 1-phosphate + UMP + 2 H(+) [RHEA:25213]
Step 6 of 6: tetraacyldisaccharide 4'-kinase (EC 2.7.1.130). Genes: lpxK (OA57_03700, A0A0A3AN25)
  a lipid A disaccharide + ATP = a lipid IVA + ADP + H(+) [RHEA:67840]

Pathway: lipid IV(A) biosynthesis (glycolipid biosynthesis) in Chelonobacter oris.
